Organism: Ixodes ricinus. Proteins placed by automatic annotation (unreviewed entries).

Member: adrenodoxin-NADP(+) reductase (EC 1.18.1.6). Genes: A0A131Y073
  2 reduced [adrenodoxin] + NADP(+) + H(+) = 2 oxidized [adrenodoxin] + NADPH [RHEA:42312]

Pathway: cholesterol metabolism (steroid metabolism) in Ixodes ricinus.
